Organism: Hordeum vulgare
Source: MapMan bin assignment (PLAZA 5.0)

Genes assigned to this bin (1):
- Horvu_MOREX_4H01G007900

MapMan bin: Chromatin organisation > histone chaperone activities > HIRA histone chaperone complex > component HIRA
Identifier: 12.2.3.1
Parent bin: Chromatin organisation > histone chaperone activities > HIRA histone chaperone complex
